# RNA biosynthesis > RNA polymerase II-dependent transcription > RNA polymerase-II phosphorylation/dephosphorylation > CTDK-I protein kinase complex > T-class cyclin regulatory component

Organism: Populus trichocarpa
Source: MapMan bin assignment (PLAZA 5.0)

Genes assigned to this bin (3):
- LOC7497532 (cyclin-T1-4)
- LOC7456334 (cyclin-T1-3)
- LOC7492107 (cyclin-T1-3)

Identifier: 15.3.2.1.2
Parent bin: RNA biosynthesis > RNA polymerase II-dependent transcription > RNA polymerase-II phosphorylation/dephosphorylation > CTDK-I protein kinase complex
